# Propanoate metabolism - Paraburkholderia hospita
KEGG pathway phs00640
Organism: Paraburkholderia hospita (Prokaryotes > Bacteria > Betaproteobacteria > Paraburkholderia)
Genes are placed on KEGG's reference pathway by orthology. The organism may not use every step.
Class: Metabolism > Carbohydrate metabolism

[Methylcitrate cycle (module M00982, complete in this genome)]
1. Oxaloacetate + Propanoyl-CoA <=> 2-Methylcitrate. 2-Methylcitrate + CoA <=> Propanoyl-CoA + Oxaloacetate + H2O (R00931, EC 2.3.3.5). Catalysed by 2-methylcitrate synthase: C2L64_31975, C2L64_36165.
2. 2-Methylcitrate => 2-Methyl-trans-aconitate. 2-Methylcitrate <=> 2-Methyl-trans-aconitate + H2O (R11263, EC 4.2.1.117). Catalysed by 2-methylcitrate dehydratase (2-methyl-trans-aconitate forming): acnD (C2L64_36160).
3. 2-Methyl-trans-aconitate <=> (Z)-But-2-ene-1,2,3-tricarboxylate (R11264, EC 5.3.3.-). Catalysed by 2-methylaconitate isomerase: prpF (C2L64_36155).
  Alternative to steps 2-3: 2-Methylcitrate => (Z)-But-2-ene-1,2,3-tricarboxylate. 2-Methylcitrate <=> (Z)-But-2-ene-1,2,3-tricarboxylate + H2O (R04424, EC 4.2.1.79). Catalysed by 2-methylcitrate dehydratase: C2L64_41065, prpD (C2L64_31985).
4. (Z)-But-2-ene-1,2,3-tricarboxylate <=> (2S,3R)-3-Hydroxybutane-1,2,3-tricarboxylate. (2S,3R)-3-Hydroxybutane-1,2,3-tricarboxylate <=> (Z)-But-2-ene-1,2,3-tricarboxylate + H2O (R04425, EC 4.2.1.99). Catalysed by aconitate hydratase 2 / 2-methylisocitrate dehydratase: acnB (C2L64_33440).
5. (2S,3R)-3-Hydroxybutane-1,2,3-tricarboxylate <=> Succinate. (2S,3R)-3-Hydroxybutane-1,2,3-tricarboxylate <=> Pyruvate + Succinate (R00409, EC 4.1.3.30). Catalysed by methylisocitrate lyase: C2L64_31970, C2L64_36170.
6. Succinate => Fumarate. Quinone + Succinate <=> Hydroquinone + Fumarate (R02164, EC 1.3.5.1). Catalysed by succinate dehydrogenase flavoprotein subunit: C2L64_31940, C2L64_43340; succinate dehydrogenase iron-sulfur subunit: sdhB (C2L64_31935), sdhB (C2L64_43335); succinate dehydrogenase cytochrome b subunit: sdhC (C2L64_31950), sdhC (C2L64_43350); succinate dehydrogenase membrane anchor subunit: sdhD (C2L64_31945), sdhD (C2L64_43345).
7. Fumarate => (S)-Malate. (S)-Malate <=> Fumarate + H2O (R01082, EC 4.2.1.2). Catalysed by fumarate hydratase, class I: C2L64_11080; fumarate hydratase, class II: fumC (C2L64_04405).
8. (S)-Malate => Oxaloacetate. (S)-Malate + NAD+ <=> Oxaloacetate + NADH + H+ (R00342, EC 1.1.1.37). Catalysed by malate dehydrogenase: C2L64_31960.

[Further reactions]
  Propanoyl-CoA <=> Propenoyl-CoA. Electron-transferring flavoprotein + Propanoyl-CoA <=> Reduced electron-transferring flavoprotein + Propenoyl-CoA (R04432, EC 1.3.8.1). Catalysed by butyryl-CoA dehydrogenase: C2L64_01140.
  Propenoyl-CoA <=> 3-Hydroxypropionyl-CoA. 3-Hydroxypropionyl-CoA <=> Propenoyl-CoA + H2O (R03045, EC 4.2.1.17). Catalysed by enoyl-CoA hydratase: C2L64_16025, C2L64_51885.
  3-Oxopropanoate => Acetyl-CoA. 3-Oxopropanoate + CoA + NAD+ <=> Acetyl-CoA + CO2 + NADH + H+ (R00705, EC 1.2.1.18, 1.2.1.27). Catalysed by malonate-semialdehyde dehydrogenase (acetylating) / methylmalonate-semialdehyde dehydrogenase: mmsA (C2L64_28075), mmsA (C2L64_41130), mmsA (C2L64_18035), mmsA (C2L64_41745).
  3-Oxopropanoate => Acetyl-CoA. 3-Oxopropanoate + CoA + NADP+ <=> Acetyl-CoA + CO2 + NADPH + H+ (R00706, EC 1.2.1.18). Catalysed by malonate-semialdehyde dehydrogenase (acetylating) / methylmalonate-semialdehyde dehydrogenase: mmsA.
  (R)-Methylmalonyl-CoA <=> Succinyl-CoA (R00833, EC 5.4.99.2). Catalysed by methylmalonyl-CoA mutase: C2L64_39985; methylmalonyl-CoA mutase, N-terminal domain: C2L64_41920; methylmalonyl-CoA mutase, C-terminal domain: C2L64_41915.
  Propanoyl-CoA <=> Propionyladenylate. Propionyladenylate + CoA <=> AMP + Propanoyl-CoA (R00926, EC 6.2.1.1, 6.2.1.17). Catalysed by acetyl-CoA synthetase: C2L64_28080, C2L64_10990, acs (C2L64_11060), acs (C2L64_21175); propionyl-CoA synthetase: C2L64_05175.
  Propionyladenylate <=> Propanoate. ATP + Propanoate <=> Diphosphate + Propionyladenylate (R01354, EC 6.2.1.1, 6.2.1.17). Catalysed by acetyl-CoA synthetase: C2L64_28080, C2L64_10990, acs; propionyl-CoA synthetase: C2L64_05175.
  Propanoyl phosphate <=> Propanoyl-CoA. Propanoyl-CoA + Orthophosphate <=> Propanoyl phosphate + CoA (R00921, EC 2.3.1.8). Catalysed by phosphate acetyltransferase: C2L64_28855.
  Thiamin diphosphate + 2-Oxobutanoate => 2-(alpha-Hydroxypropyl)thiamine diphosphate. 2-Oxobutanoate + Thiamin diphosphate <=> 2-(alpha-Hydroxypropyl)thiamine diphosphate + CO2 (R10996, EC 1.2.4.4). Catalysed by 2-oxoisovalerate dehydrogenase E1 component subunit alpha: pdhA (C2L64_20320); 2-oxoisovalerate dehydrogenase E1 component subunit beta: C2L64_20325.
  2-(alpha-Hydroxypropyl)thiamine diphosphate + Enzyme N6-(lipoyl)lysine <=> Enzyme N6-(S-propyldihydrolipoyl)lysine + Thiamin diphosphate (R10997, EC 1.2.4.4). Catalysed by 2-oxoisovalerate dehydrogenase E1 component subunit alpha: pdhA; 2-oxoisovalerate dehydrogenase E1 component subunit beta: C2L64_20325.
  Enzyme N6-(S-propyldihydrolipoyl)lysine => Enzyme N6-(dihydrolipoyl)lysine + Propanoyl-CoA. Propanoyl-CoA + Enzyme N6-(dihydrolipoyl)lysine <=> CoA + Enzyme N6-(S-propyldihydrolipoyl)lysine (R10998, EC 2.3.1.168). Catalysed by 2-oxoisovalerate dehydrogenase E2 component (dihydrolipoyl transacylase): C2L64_20330.
  Enzyme N6-(dihydrolipoyl)lysine => Enzyme N6-(lipoyl)lysine. Enzyme N6-(dihydrolipoyl)lysine + NAD+ <=> Enzyme N6-(lipoyl)lysine + NADH + H+ (R07618, EC 1.8.1.4). Catalysed by dihydrolipoyl dehydrogenase: lpdA (C2L64_05865), lpdA (C2L64_10035), C2L64_25155, lpdA (C2L64_29785).
  Propanoate <=> Propanoyl-CoA. Acetyl-CoA + Propanoate <=> Acetate + Propanoyl-CoA (R00928, EC 2.8.3.1). Catalysed by propionate CoA-transferase: C2L64_32430, C2L64_42380, C2L64_51600, C2L64_35310.
  Propanoate <=> Propanoyl phosphate. ATP + Propanoate <=> ADP + Propanoyl phosphate (R01353, EC 2.7.2.1). Catalysed by acetate kinase: C2L64_28860.
  Propenoyl-CoA => Propanoyl-CoA. Propanoyl-CoA + NADP+ <=> Propenoyl-CoA + NADPH + H+ (R00919, EC 1.3.1.-). Catalysed by acrylyl-CoA reductase (NADPH): C2L64_07365.
  3-Oxopropanoate <=> beta-Alanine. L-Alanine + 3-Oxopropanoate <=> Pyruvate + beta-Alanine (R00907, EC 2.6.1.18). Catalysed by beta-alanine--pyruvate transaminase: C2L64_19840.
  beta-Alanine <=> 3-Oxopropanoate. beta-Alanine + 2-Oxoglutarate <=> 3-Oxopropanoate + L-Glutamate (R00908, EC 2.6.1.19). Catalysed by 4-aminobutyrate aminotransferase: C2L64_21475.
  Acetyl-CoA => Malonyl-CoA. ATP + Acetyl-CoA + HCO3- <=> ADP + Orthophosphate + Malonyl-CoA (R00742, EC 6.4.1.2). Catalysed by acetyl-CoA carboxylase, biotin carboxylase subunit: accC (C2L64_15680); acetyl-CoA carboxylase carboxyl transferase subunit alpha: C2L64_06300; acetyl-CoA carboxylase carboxyl transferase subunit beta: C2L64_31860; acetyl-CoA carboxylase biotin carboxyl carrier protein: C2L64_15675.
  (S)-Methylmalonate semialdehyde => Propanoyl-CoA. (S)-Methylmalonate semialdehyde + CoA + NAD+ <=> Propanoyl-CoA + CO2 + NADH + H+ (R00935, EC 1.2.1.27). Catalysed by malonate-semialdehyde dehydrogenase (acetylating) / methylmalonate-semialdehyde dehydrogenase: mmsA.
  Succinate <=> Succinyl-CoA. ATP + Succinate + CoA <=> ADP + Orthophosphate + Succinyl-CoA (R00405, EC 6.2.1.5). Catalysed by succinyl-CoA synthetase alpha subunit: C2L64_28315, C2L64_02465; succinyl-CoA synthetase beta subunit: C2L64_28310, C2L64_02460.
  Glycerone phosphate => Methylglyoxal. Glycerone phosphate <=> Methylglyoxal + Orthophosphate (R01016, EC 4.2.3.3). Catalysed by methylglyoxal synthase: C2L64_11665.
  (S)-Lactate <=> Lactoyl-CoA. Lactoyl-CoA + Propanoate <=> (S)-Lactate + Propanoyl-CoA (R01449, EC 2.8.3.1). Catalysed by propionate CoA-transferase: C2L64_32430, C2L64_42380, C2L64_51600, C2L64_35310.

[Modules complete in this genome]
  Methylcitrate cycle (M00982)
